L-tryptophan biosynthesis in Thermoactinomyces intermedius

Class: Amino-acid biosynthesis. Proteins placed by automatic annotation (unreviewed entries).

Sub-pathway: L-tryptophan from chorismate
Step 1 of 5: anthranilate synthase (EC 4.1.3.27). Genes: trpE (I8U20_08535, A0A8I1ACH3)
  chorismate + L-glutamine = anthranilate + pyruvate + L-glutamate + H(+) [RHEA:21732]
Step 2 of 5: anthranilate phosphoribosyltransferase (EC 2.4.2.18). Genes: trpD (I8U20_08540, A0A8I1DEW5)
  N-(5-phospho-beta-D-ribosyl)anthranilate + diphosphate = 5-phospho-alpha-D-ribose 1-diphosphate + anthranilate [RHEA:11768]
Step 3 of 5: phosphoribosylanthranilate isomerase (EC 5.3.1.24). Genes: trpF (I8U20_08550, A0A8I1DEV3)
  N-(5-phospho-beta-D-ribosyl)anthranilate = 1-(2-carboxyphenylamino)-1-deoxy-D-ribulose 5-phosphate [RHEA:21540]
Step 4 of 5: indole-3-glycerol-phosphate synthase (EC 4.1.1.48). Genes: trpC (I8U20_08545, A0A8I1DCD2)
  1-(2-carboxyphenylamino)-1-deoxy-D-ribulose 5-phosphate + H(+) = (1S,2R)-1-C-(indol-3-yl)glycerol 3-phosphate + CO2 + H2O [RHEA:23476]
Step 5 of 5: tryptophan synthase (EC 4.2.1.20). Genes: trpB (I8U20_08555, A0A8I1DF97), trpA (I8U20_08560, A0A8I1DG12)
  (1S,2R)-1-C-(indol-3-yl)glycerol 3-phosphate + L-serine = D-glyceraldehyde 3-phosphate + L-tryptophan + H2O [RHEA:10532]
